FARP1: predicted functional interactions
Reactome functional interaction network. Organism: Homo sapiens.

FARP1 has a predicted functional interaction (classifier score) with FARP2 (0.91).